Geranylgeranyldiphosphate biosynthesis II (plastidic)

Organism: Malus domestica
Source: Plant Reactome R-MDO-1119545; GO: geranylgeranyl diphosphate biosynthetic process (GO:0033386)

Inferred computationally, by protein orthology, from the curated rice pathway; names of forms and residue numbers follow that pathway's proteins.

Part of: Secondary metabolism

Steps:

1. 3-phosphoshikimate 1-carboxyvinyltransferase
Reaction: IPPP + FAPP => geranylgeranyl diphosphate + PPi
Compartment: plastid stroma
Catalysed by: 3-phosphoshikimate 1-carboxyvinyltransferase, geranylgeranyl diphosphate synthase activity (EC 2.5.1.29)
Where:
  IPPP = isopentenyl diphosphate(3-)
  FAPP = 2-trans,6-trans-farnesyl diphosphate(3-)
  geranylgeranyl diphosphate = 2-trans,6-trans,10-trans-geranylgeranyl diphosphate
  3-phosphoshikimate 1-carboxyvinyltransferase = any of LOC103432715, Homologues of 3-phosphoshikimate 1-carboxyvinyltransferase (LOC_OS01G53600.1)
  Homologues of 3-phosphoshikimate 1-carboxyvinyltransferase (LOC_OS01G53600.1) = any of MD09G0029900, MD17G0030700

Genes (3): LOC103432715, MD09G0029900, MD17G0030700